One subsystem of AGORA2 Aeromonas caviae FDAARGOS 72, a genome-scale metabolic model of Aeromonas caviae FDAARGOS 72, version 2.01: 13 reactions and 10 genes.

- D-Erythrose 4-phosphate + H2O + NAD+ <=> 4-Phospho-D-erythronate + 2 H+ + NADH in the cytosol. Erythrose 4-phosphate dehydrogenase (EC 1.2.1.72), encoded by Aeromonas_caviae_FDAARGOS_72__.RAST.CDS.1956 or Aeromonas_caviae_FDAARGOS_72__.RAST.CDS.3315.
- 4-Phospho-D-erythronate + NAD+ <=> H+ + NADH + 2-Oxo-3-hydroxy-4-phosphobutanoate in the cytosol. Erythronate 4-phosphate (4per) dehydrogenase (EC 1.1.1.290), encoded by Aeromonas_caviae_FDAARGOS_72__.RAST.CDS.1002.
- L-glutamate + 2-Oxo-3-hydroxy-4-phosphobutanoate <=> 2-Oxoglutarate + O-Phospho-4-hydroxy-L-threonine in the cytosol. O-Phospho-4-hydroxy-L-threonine:2-oxoglutarate aminotransferase (EC 2.6.1.52), encoded by Aeromonas_caviae_FDAARGOS_72__.RAST.CDS.232.
- H2O + O-Phospho-4-hydroxy-L-threonine => 4-Hydroxy-L-threonine + phosphate in the cytosol. 4-Hydroxy-L-threonine synthase (EC 4.2.3.1), encoded by Aeromonas_caviae_FDAARGOS_72__.RAST.CDS.3303 or Aeromonas_caviae_FDAARGOS_72__.RAST.CDS.1408.
- NAD+ + O-Phospho-4-hydroxy-L-threonine <=> 2-Amino-3-oxo-4-phosphonooxybutyrate + H+ + NADH in the cytosol. NAD-dependent threonine 4-phosphate dehydrogenase (EC 1.1.1.262), encoded by Aeromonas_caviae_FDAARGOS_72__.RAST.CDS.1813.
- 3-Amino-2-oxopropyl phosphate + 1-deoxy-D-xylulose 5-phosphate => 2 H2O + H+ + Pyridoxine 5-phosphate + phosphate in the cytosol. pyridoxine 5-phosphate synthase (EC 2.6.99.2), encoded by Aeromonas_caviae_FDAARGOS_72__.RAST.CDS.3338.
- O2 + Pyridoxine 5-phosphate => Hydrogen peroxide + Pyridoxal 5-phosphate in the cytosol. Pyridoxine 5-Phosphate Oxidase (EC 1.4.3.5), encoded by Aeromonas_caviae_FDAARGOS_72__.RAST.CDS.3915.
- NAD+ + Pyridoxine 5-phosphate => H+ + NADH + Pyridoxal 5-phosphate in the cytosol. pyridoxine 5-phosphate oxidase (anaerboic (EC 1.4.3.5), no gene assigned.
- Glyceraldehyde 3-phosphate + L-glutamine + D-ribulose 5-phosphate(2-) => L-glutamate + 3 H2O + H+ + phosphate + Pyridoxal 5-phosphate in the cytosol. Pyridoxine biosynthesis glutamine amidotransferase (EC 2.4.2.-), no gene assigned.
- ATP + Pyridoxamine => ADP + H+ + Pyridoxamine 5-phosphate in the cytosol. Pyridoxamine Kinase (EC 2.7.1.35), encoded by Aeromonas_caviae_FDAARGOS_72__.RAST.CDS.729.
- H2O + O2 + Pyridoxamine 5-phosphate => Hydrogen peroxide + Ammonium + Pyridoxal 5-phosphate in the cytosol. Pyridoxamine 5-Phosphate Oxidase (EC 1.4.3.5), encoded by Aeromonas_caviae_FDAARGOS_72__.RAST.CDS.3915.
- ATP + Pyridoxal => ADP + H+ + Pyridoxal 5-phosphate in the cytosol. Pyridoxal Kinase (EC 2.7.1.35), encoded by Aeromonas_caviae_FDAARGOS_72__.RAST.CDS.729.
- ATP + Pyridoxine => ADP + H+ + Pyridoxine 5-phosphate in the cytosol. Pyridoxine Kinase (EC 2.7.1.35), encoded by Aeromonas_caviae_FDAARGOS_72__.RAST.CDS.729.

Subsystem: Vitamin B6 metabolism